Organism: Acinetobacter shaoyimingii. Proteins placed by automatic annotation (unreviewed entries).

Member: apolipoprotein N-acyltransferase (EC 2.3.1.269). Genes: lnt (G8E00_01790, A0A6G8RS72)
  N-terminal S-1,2-diacyl-sn-glyceryl-L-cysteinyl-[lipoprotein] + a glycerophospholipid = N-acyl-S-1,2-diacyl-sn-glyceryl-L-cysteinyl-[lipoprotein] + a 2-acyl-sn-glycero-3-phospholipid + H(+) [RHEA:48228]

Pathway: lipoprotein biosynthesis (N-acyl transfer) (protein modification) in Acinetobacter shaoyimingii.
